Xylene degradation - Paracoccus yeei
KEGG pathway pye00622
Organism: Paracoccus yeei (Prokaryotes > Bacteria > Alphaproteobacteria > Paracoccus)
The steps and any description are KEGG's general ones. This genome's genes are matched to them by orthology.
Class: Metabolism > Xenobiotics biodegradation and metabolism

[Reactions]
* p-Tolualdehyde => Toluate. p-Tolualdehyde + NADP+ + H2O <=> Toluate + NADPH + H+ (R05289, EC 1.2.1.28). Catalysed by benzaldehyde dehydrogenase (NAD): A6J80_19605.
* 2-Methylbenzaldehyde => o-Toluate. 2-Methylbenzaldehyde + NADP+ + H2O <=> o-Toluate + NADPH + H+ (R05663, EC 1.2.1.28). Catalysed by benzaldehyde dehydrogenase (NAD): A6J80_19605.
* 3-Methylbenzaldehyde => m-Methylbenzoate. 3-Methylbenzaldehyde + NADP+ + H2O <=> m-Methylbenzoate + NADPH + H+ (R05664, EC 1.2.1.28). Catalysed by benzaldehyde dehydrogenase (NAD): A6J80_19605.
* 4-Methylcatechol => 2-Hydroxy-5-methyl-cis,cis-muconic semialdehyde. 4-Methylcatechol + Oxygen <=> 2-Hydroxy-5-methyl-cis,cis-muconic semialdehyde (R05295, EC 1.13.11.2). Catalysed by catechol 2,3-dioxygenase: A6J80_08695.
* 2,3-Dihydroxytoluene => 2-Hydroxy-6-keto-2,4-heptadienoate. 2,3-Dihydroxytoluene + Oxygen <=> 2-Hydroxy-6-keto-2,4-heptadienoate (R04089, EC 1.13.11.2). Catalysed by catechol 2,3-dioxygenase: A6J80_08695.
